Rap1 signaling pathway - Heterocephalus glaber (naked mole-rat)
KEGG pathway hgl04015
Organism: Heterocephalus glaber (naked mole-rat) (Eukaryotes > Animals > Mammals > Rodents)
The steps and any description are KEGG's general ones. This genome's genes are matched to them by orthology.
Class: Environmental Information Processing > Signal transduction

## Interactions and regulation (reference wiring, genes placed by orthology)
  Drd2/Cnr1 activates Gnai2 group (Gnai2, Gnai1, Gnai3, Gnao1).
  Calcium cation binds Calm2 group (Calm2, Calml4, Calml6, Calm1, Calml3, Calm3, Calml5, 101714220 [CALM]).
  Calm2 group activates Adcy1 group (Adcy1, Adcy2, Adcy3, Adcy4, Adcy5, Adcy6, Adcy7, Adcy8, Adcy9).
  Adcy1 group activates 3',5'-Cyclic AMP.
  3',5'-Cyclic AMP activates Rapgef3/Rapgef4.
  Rapgef3/Rapgef4 activates Rap1a/Rap1b/LOC101714409.
  Mras inhibits Rapgef5.
  Rapgef5 activates Rap1a/Rap1b/LOC101714409.
  GDP binds Rap1a/Rap1b/LOC101714409.
  Dock4 activates Rap1a/Rap1b/LOC101714409.
  Rap1gap activates Rap1a/Rap1b/LOC101714409.
  Rap1a/Rap1b/LOC101714409 activates Pdss1, Arap3, the complex of Src + Farp2, the complex of Vav1/Vav3/Vav2 + Tiam1, Afdn, Krit1, Rgs14, Rassf5, Prkd3/Prkd1/Prkd2, Braf, Map2k3/Map2k6, Pik3ca group (Pik3ca, Pik3cd, Pik3cb, Pik3r1, Pik3r3, Pik3r2) and Plce1.
  Rap1a/Rap1b/LOC101714409 inhibits Id1 and Ralgds.
  Ralgds activates Rala/Ralb and Rac1/Rac2/Rac3.
  Id1 inhibits Thbs1.
  Arap3 activates Rhoa.
  Rhoa activates Actg1/Actb.
  Pdss1 activates Tln1/Tln2, Pfn4 group (Pfn4, Pfn1, Pfn3, Pfn2) and Vasp group (Vasp, Enah, Evl, 101714860 [ENAH]).
  Tln1/Tln2 activates Itga2b/Itgb3.
  Vasp group activates Actg1/Actb.
  Pfn4 group activates Actg1/Actb.
  The complex of Src + Farp2 activates Cdc42/101711269 [CDC42].
  Cdc42/101711269 [CDC42] activates Actg1/Actb and the complex of Prkcz group (Prkcz, Prkci, 106010032 [PRKCI], 106010799 [PRKCI]) + Pard6a/Pard6g/Pard6b + Pard3/101709720 [PARD3].
  Rassf5 activates Itgal group (Itgal, Itgam, Itgb2, Itgb1).
  Rgs14 activates Itgal group.
  Krit1 activates Ctnnb1.
  Ctnnb1 activates Cdh1.
  Afdn activates Ctnnd1.
  Afdn inhibits Sipa1.
  Sipa1 activates Rap1a/Rap1b/LOC101714409.
  Ctnnd1 activates Cdh1.
  The complex of Vav1/Vav3/Vav2 + Tiam1 activates Rac1/Rac2/Rac3.
  Rac1/Rac2/Rac3 activates the complex of Prkcz group + Pard6a/Pard6g/Pard6b + Pard3/101709720 [PARD3].
  Pik3ca group activates Akt1/Akt3/Akt2.
  Map2k3/Map2k6 activates Mapk11 group (Mapk11, Mapk12, Mapk13, Mapk14).
  Braf activates Map2k1/Map2k2.
  Map2k1/Map2k2 activates Mapk3/Mapk1 by phosphorylation.
  Prkd3/Prkd1/Prkd2 activates Itgal group.
  F2r group (F2r, F2rl3, P2ry1, Fpr1, Lpar1, Lpar2, Lpar3, Lpar5, Adora2a, Adora2b) activates Gnas/101705689 [GNAS] and Gnaq.
  Gnaq activates Plcb4 group (Plcb4, Plcb3, Plcb2, Plcb1).
  Plcb4 group activates Diacylglycerol and Calcium cation.
  Calcium cation activates Rasgrp2.
  Rasgrp2 activates Rap1a/Rap1b/LOC101714409.
  Diacylglycerol activates Rasgrp3.
  Rasgrp3 activates Rap1a/Rap1b/LOC101714409.
  Gnas/101705689 [GNAS] activates Adcy1 group.
  Sipa1l1 activates Rap1a/Rap1b/LOC101714409.
  Sipa1l2 activates Rap1a/Rap1b/LOC101714409.
  Egf group (Egf, Fgf1, Fgf2, Fgf8, Fgf5, Fgf9, Fgf20, Fgf10, Fgf17, Fgf3, Fgf4, Fgf7, Fgf16, Fgf18, Fgf22, Fgf6, Fgf19, Fgf21, Fgf23, Ngf, Ins, Igf1, Pdgfa, Pdgfb, Pdgfd, Pdgfc, Csf1, Kitlg, Vegfa, Vegfb, Pgf, Vegfc, Vegfd, Hgf, Angpt1, Angpt2, Efna2, Efna1, Efna3, Efna5, 101706062 [ANGPT4], 101717722 [ANGPT4], 101718402 [ANGPT4], 101718756 [ANGPT4]) activates Egfr group (Egfr, Fgfr1, Fgfr2, Fgfr3, Fgfr4, Ngfr, Insr, Igf1r, Pdgfra, Pdgfrb, Csf1r, Kit, Flt1, Flt4, Kdr, Met, Tek, Epha2).
  Egfr group activates Plcb4 group and Crkl/Crk.
  Crkl/Crk activates Rapgef1.
  Rapgef1 activates Rap1a/Rap1b/LOC101714409.
  Cdh1 activates Rapgef1.
  Bcar1 activates Crkl/Crk.
  101714129 [TRBV] activates Lat.
  Lat activates the complex of Lcp2 + Fyb1 + Skap1.
  Ctnnb1 activates Magi1/Magi2/Magi3.
  Magi1/Magi2/Magi3 activates Rapgef2/Rapgef6.
  Rapgef2/Rapgef6 activates Rap1a/Rap1b/LOC101714409.
  Plcg1 activates Diacylglycerol and Calcium cation.
  Diacylglycerol activates Prkca/Prkcb/Prkcg.
  Prkca/Prkcb/Prkcg activates Prkd3/Prkd1/Prkd2.
  Prkd3/Prkd1/Prkd2 activates Rap1a/Rap1b/LOC101714409.
  The complex of Lcp2 + Skap1 activates Rap1a/Rap1b/LOC101714409.
  GTP binds Rap1a/Rap1b/LOC101714409.
  Hras group (Hras, Kras, Nras, Rras) activates Braf, Raf1 and Plce1.
  Hras group binds GTP.
  Raf1 activates Map2k1/Map2k2.

## Genes
  Pik3ca (101711934): phosphatidylinositol-4,5-bisphosphate 3-kinase catalytic subunit alpha [K00922; EC 2.7.1.153]
  Pik3cd (101712941): phosphatidylinositol-4,5-bisphosphate 3-kinase catalytic subunit delta [K00922; EC 2.7.1.153]
  Pik3cb (101715249): phosphatidylinositol-4,5-bisphosphate 3-kinase catalytic subunit beta [K00922; EC 2.7.1.153]
  Plcg1 (101705192): phospholipase C gamma 1 [K01116; EC 3.1.4.11]
  Ctnnb1 (101720578): catenin beta 1 [K02105]
  Calm2 (101704751): calmodulin 2 [K02183]
  Calml4 (101707626): calmodulin like 4 [K02183]
  Calml6 (101712577): calmodulin like 6 [K02183]
  Calm1 (101713746): calmodulin 1 [K02183]
  101714220: calmodulin-like [K02183]
  Calml3 (101716865): calmodulin like 3 [K02183]
  Calm3 (101724181): calmodulin 3 [K02183]
  Calml5 (101725309): calmodulin like 5 [K02183]
  Ngf (101722226): nerve growth factor [K02582]
  Ngfr (101724251): nerve growth factor receptor [K02583]
  Pik3r1 (101703691): phosphoinositide-3-kinase regulatory subunit 1 [K02649]
  Pik3r3 (101717096): phosphatidylinositol 3-kinase regulatory subunit gamma [K02649]
  Pik3r2 (101718815): phosphoinositide-3-kinase regulatory subunit 2 [K02649]
  Prkca (101716044): protein kinase C alpha [K02677; EC 2.7.11.13]
  Hras (101716053): HRas proto-oncogene, GTPase [K02833]
  F2r (101708544): coagulation factor II thrombin receptor [K03914]
  Drd2 (101711462): dopamine receptor D2 [K04145]
  Fpr1 (101707455): formyl peptide receptor 1 [K04172]
  F2rl3 (101697889): F2R like thrombin/trypsin receptor 3 [K04236]
  Pard3 (101705735): par-3 family cell polarity regulator [K04237]
  101709720: partitioning defective 3 homolog [K04237]
  Adora2a (101718082): adenosine A2a receptor [K04266]
  Adora2b (106007570): adenosine A2b receptor [K04267]
  P2ry1 (101710468): purinergic receptor P2Y1 [K04270]
  Cnr1 (101697935): cannabinoid receptor 1 [K04277]
  Lpar1 (101713333): lysophosphatidic acid receptor 1 [K04289]
  Lpar2 (101721970): lysophosphatidic acid receptor 2 [K04291]
  Lpar3 (101716212): lysophosphatidic acid receptor 3 [K04294]
  Rapgef4 (101706913): Rap guanine nucleotide exchange factor 4 [K04351]
  Rap1a (101698757): RAP1A, member of RAS oncogene family [K04353]
  Egf (106007527): epidermal growth factor [K04357]
  Fgf8 (101699438): fibroblast growth factor 8 [K04358]
  Fgf5 (101700281): fibroblast growth factor 5 [K04358]
  Fgf9 (101701530): fibroblast growth factor 9 [K04358]
  Fgf20 (101701734): fibroblast growth factor 20 [K04358]
  Fgf10 (101707578): fibroblast growth factor 10 [K04358]
  Fgf17 (101707706): fibroblast growth factor 17 [K04358]
  Fgf3 (101710458): fibroblast growth factor 3 [K04358]
  Fgf4 (101711919): fibroblast growth factor 4 [K04358]
  Fgf7 (101714076): fibroblast growth factor 7 [K04358]
  Fgf16 (101716030): fibroblast growth factor 16 [K04358]
  Fgf18 (101718946): fibroblast growth factor 18 [K04358]
  Fgf22 (101720536): fibroblast growth factor 22 [K04358]
  Fgf6 (101722884): fibroblast growth factor 6 [K04358]
  Pdgfa (101725739): platelet derived growth factor subunit A [K04359]
  Egfr (101723771): epidermal growth factor receptor [K04361; EC 2.7.10.1]
  Fgfr1 (101700324): fibroblast growth factor receptor 1 [K04362; EC 2.7.10.1]
  Pdgfra (101697360): platelet derived growth factor receptor alpha [K04363; EC 2.7.10.1]
  Braf (101702762): B-Raf proto-oncogene, serine/threonine kinase [K04365; EC 2.7.11.1]
  Raf1 (101721841): Raf-1 proto-oncogene, serine/threonine kinase [K04366; EC 2.7.11.1]
  Map2k1 (101715628): mitogen-activated protein kinase kinase 1 [K04368; EC 2.7.12.2]
  Map2k2 (101707562): mitogen-activated protein kinase kinase 2 [K04369; EC 2.7.12.2]
  Mapk3 (101702687): mitogen-activated protein kinase 3 [K04371; EC 2.7.11.24]
  Mapk1 (101706099): mitogen-activated protein kinase 1 [K04371; EC 2.7.11.24]
  Rac1 (101706434): ras-related C3 botulinum toxin substrate 1 (rho family, small GTP binding protein Rac1) [K04392]
  Cdc42 (101701374): cell division cycle 42 [K04393]
  101711269: cell division control protein 42 homolog [K04393]
  Map2k3 (101718318): mitogen-activated protein kinase kinase 3 [K04432; EC 2.7.12.2]
  Map2k6 (101703028): mitogen-activated protein kinase kinase 6 [K04433; EC 2.7.12.2]
  Crkl (101705695): CRK like proto-oncogene, adaptor protein [K04438]
  Crk (101717585): CRK proto-oncogene, adaptor protein [K04438]
  Mapk11 (101705370): mitogen-activated protein kinase 11 [K04441; EC 2.7.11.24]
  Mapk12 (101706002): mitogen-activated protein kinase 12 [K04441; EC 2.7.11.24]
  Mapk13 (101715692): mitogen-activated protein kinase 13 [K04441; EC 2.7.11.24]
  Mapk14 (106007524): mitogen-activated protein kinase 14 [K04441; EC 2.7.11.24]
  Akt1 (101700695): AKT serine/threonine kinase 1 [K04456; EC 2.7.11.1]
  Akt3 (101701289): AKT serine/threonine kinase 3 [K04456; EC 2.7.11.1]
  Akt2 (101719164): AKT serine/threonine kinase 2 [K04456; EC 2.7.11.1]
  Rhoa (101710109): ras homolog family member A [K04513]
  Ins (101719971): insulin [K04526]
  Insr (101722168): insulin receptor [K04527; EC 2.7.10.1]
  Gnao1 (101723580): G protein subunit alpha o1 [K04534]
  Gnai2 (101698645): G protein subunit alpha i2 [K04630]
  Gnai1 (101702965): G protein subunit alpha i1 [K04630]
  Gnai3 (101703043): G protein subunit alpha i3 [K04630]
  101705689: guanine nucleotide-binding protein G(s) subunit alpha isoforms short [K04632]
  Gnas (101716905): GNAS complex locus [K04632]
  Gnaq (101715420): G protein subunit alpha q [K04634]
  Id1 (101714583): inhibitor of DNA binding 1, HLH protein [K04680]
  Igf1r (101710224): insulin like growth factor 1 receptor [K05087; EC 2.7.10.1]
  Pdgfrb (101721151): platelet derived growth factor receptor beta [K05089; EC 2.7.10.1]
  Csf1r (101719513): colony stimulating factor 1 receptor [K05090; EC 2.7.10.1]
  Kit (101726400): KIT proto-oncogene receptor tyrosine kinase [K05091; EC 2.7.10.1]
  Fgfr2 (101709077): fibroblast growth factor receptor 2 [K05093; EC 2.7.10.1]
  Fgfr3 (101711651): fibroblast growth factor receptor 3 [K05094; EC 2.7.10.1]
  Fgfr4 (101700214): fibroblast growth factor receptor 4 [K05095; EC 2.7.10.1]
  Flt1 (101711333): fms related tyrosine kinase 1 [K05096; EC 2.7.10.1]
  Flt4 (101702013): fms related tyrosine kinase 4 [K05097; EC 2.7.10.1]
  Kdr (101726029): kinase insert domain receptor [K05098; EC 2.7.10.1]
  Met (101725772): MET proto-oncogene, receptor tyrosine kinase [K05099; EC 2.7.10.1]
  Epha2 (101714513): EPH receptor A2 [K05103; EC 2.7.10.1]
  Tek (101710501): TEK receptor tyrosine kinase [K05121; EC 2.7.10.1]
  Grin1 (101720185): glutamate ionotropic receptor NMDA type subunit 1 [K05208]
  Grin2a (101716707): glutamate ionotropic receptor NMDA type subunit 2A [K05209]
  Grin2b (101723091): glutamate ionotropic receptor NMDA type subunit 2B [K05210]
  Vegfa (101702403): vascular endothelial growth factor A [K05448]
  Vegfc (101719504): vascular endothelial growth factor C [K05449]
  Vegfd (101726005): vascular endothelial growth factor D [K05449]
  Pdgfd (101696768): platelet derived growth factor D [K05450]
  Pdgfc (101710927): platelet derived growth factor C [K05450]
  Csf1 (101709756): colony stimulating factor 1 [K05453]
  Igf1 (101707684): insulin like growth factor 1 [K05459]
  Hgf (101707056): hepatocyte growth factor [K05460]
  Kitlg (101697092): KIT ligand [K05461]
  Efna2 (101703816): ephrin A2 [K05462]
  Efna1 (101709969): ephrin A1 [K05462]
  Efna3 (101710579): ephrin A3 [K05462]
  Efna3 (101711422): ephrin A4 [K05462]
  Efna5 (101724262): ephrin A5 [K05462]
  Angpt1 (101725800): angiopoietin 1 [K05465]
  Angpt2 (101710564): angiopoietin 2 [K05466]
  101706062: angiopoietin-4-like [K05467]
  101717722: angiopoietin-4 [K05467]
  101718402: angiopoietin-4-like [K05467]
  101718756: angiopoietin-4-like [K05467]
  Magi2 (101701319): atrophin-1 interacting protein 1 [K05629]
  Magi1 (101698999): atrophin-1 interacting protein 3 (BAI1-associated protein 1) [K05631]
  Cdh1 (101719565): cadherin 1 [K05689]
  Ctnnd1 (101717872): catenin delta 1 [K05690]
  Actg1 (101702483): actin gamma 1 [K05692]
  Actb (101717255): actin beta [K05692]
  Afdn (101702949): afadin, adherens junction formation factor [K05702]
  Src (101703827): SRC proto-oncogene, non-receptor tyrosine kinase [K05704; EC 2.7.10.2]
  Itgal (101723643): integrin subunit alpha L [K05718]
  Itgb1 (101711253): integrin subunit beta 1 [K05719]
  Bcar1 (101709701): BCAR1, Cas family scaffolding protein [K05726]
  Vav1 (101700388): vav guanine nucleotide exchange factor 1 [K05730]
  Vav3 (101716743): vav guanine nucleotide exchange factor 3 [K05730]
  Vav2 (101721831): vav guanine nucleotide exchange factor 2 [K05730]
  Tiam1 (101711984): T-cell lymphoma invasion and metastasis 1 [K05731]
  Enah (101706471): enabled homolog (Drosophila) [K05746]
  101714860: enabled [K05746]
  Pfn4 (101709082): profilin family member 4 [K05759]
  Pfn1 (101719532): profilin 1 [K05759]
  Pfn3 (101722241): profilin 3 [K05759]
  Pfn2 (101725935): profilin 2 [K05759]
  Plcb4 (101696454): phospholipase C beta 4 [K05858; EC 3.1.4.11]
  Plcb3 (101697744): phospholipase C beta 3 [K05858; EC 3.1.4.11]
  Plcb2 (101708380): phospholipase C beta 2 [K05858; EC 3.1.4.11]
  Plcb1 (101725860): phospholipase C beta 1 [K05858; EC 3.1.4.11]
  Plce1 (101706315): phospholipase C epsilon 1 [K05860; EC 3.1.4.11]
  Prkci (101697279): protein kinase C iota [K06069; EC 2.7.11.13]
  106010032: protein kinase C iota type-like [K06069; EC 2.7.11.13]
  106010799: protein kinase C iota type-like [K06069; EC 2.7.11.13]
  Prkd3 (101696445): protein kinase D3 [K06070; EC 2.7.11.13]
  Prkd1 (101705616): protein kinase D1 [K06070; EC 2.7.11.13]
  Prkd2 (101721937): protein kinase D2 [K06070; EC 2.7.11.13]
  Farp2 (101716035): FERM, ARH/RhoGEF and pleckstrin domain protein 2 [K06082]
  Pard6a (101707435): par-6 family cell polarity regulator alpha [K06093]
  Pard6g (101723191): par-6 family cell polarity regulator gamma [K06093]
  Pard6b (101724837): par-6 family cell polarity regulator beta [K06093]
  Magi3 (101710594): membrane-associated guanylate kinase-related [K06112]
  Tln1 (101717429): talin 1 [K06271]
  Tln2 (101718833): talin 2 [K06271]
  Vasp (101708295): vasodilator-stimulated phosphoprotein [K06274]
  Rapgef1 (101714387): Rap guanine nucleotide exchange factor 1 [K06277]
  Itgam (101719288): integrin subunit alpha M [K06461]
  Itgb2 (101703921): integrin subunit beta 2 [K06464]
  Itga2b (101714332): integrin subunit alpha 2b [K06476]
  Itgb3 (101715910): integrin subunit beta 3 [K06493]
  Lcp2 (101705208): lymphocyte cytosolic protein 2 [K07361]
  Lat (101711455): linker for activation of T-cells [K07362]
  Kras (101718997): KRAS proto-oncogene, GTPase [K07827]
  Nras (101719269): neuroblastoma RAS viral oncogene homolog [K07828]
  Rras (101723449): related RAS viral (r-ras) oncogene homolog [K07829]
  Mras (101709042): muscle RAS oncogene homolog [K07831]
  Rala (101706563): RAS like proto-oncogene A [K07834]
  Ralb (101699253): RAS like proto-oncogene B [K07835]
  LOC101714409 (101714409): ras-related protein Rap-1b [K07836]
  Rap1b (101726671): RAP1B, member of RAS oncogene family [K07836]
  Rac2 (101725000): ras-related C3 botulinum toxin substrate 2 (rho family, small GTP binding protein Rac2) [K07860]
  Rac3 (101723777): ras-related C3 botulinum toxin substrate 3 (rho family, small GTP binding protein Rac3) [K07861]
  Sipa1 (101717091): signal-induced proliferation-associated gene 1 [K08013]
  Rapgef3 (101711127): Rap guanine nucleotide exchange factor 3 [K08014]
  Rassf5 (101697054): Ras association domain family member 5 [K08015]
  Rapgef2 (101718791): Rap guanine nucleotide exchange factor 2 [K08018]
  Rapgef5 (101700232): Rap guanine nucleotide exchange factor 5 [K08019]
  Rapgef6 (101697165): Rap guanine nucleotide exchange factor 6 [K08020]
  Adcy1 (101711366): adenylate cyclase 1 [K08041; EC 4.6.1.1]
  Adcy2 (101718304): adenylate cyclase 2 [K08042; EC 4.6.1.1]
  Adcy3 (101713887): adenylate cyclase 3 [K08043; EC 4.6.1.1]
  Adcy4 (101719464): adenylate cyclase 4 [K08044; EC 4.6.1.1]
  Adcy5 (101702436): adenylate cyclase 5 [K08045; EC 4.6.1.1]
  Adcy6 (101698189): adenylate cyclase 6 [K08046; EC 4.6.1.1]
  Adcy7 (101712483): adenylate cyclase 7 [K08047; EC 4.6.1.1]
  Adcy8 (101698293): adenylate cyclase 8 [K08048; EC 4.6.1.1]
  Adcy9 (101714605): adenylate cyclase 9 [K08049; EC 4.6.1.1]
  Lpar5 (101716148): lysophosphatidic acid receptor 5 [K08390]
  Ralgds (101700047): ral guanine nucleotide dissociation stimulator [K08732]
  101714129: T-cell receptor beta-1 chain C region [K10785]
  Rasgrp2 (101714183): RAS guanyl releasing protein 2 [K12361]
  Rasgrp3 (101717811): RAS guanyl releasing protein 3 [K12362]
  Arap3 (101709044): ArfGAP with RhoGAP domain, ankyrin repeat and PH domain 3 [K12490]
  Thbs1 (101701581): thrombospondin 1 [K16857]
  Vegfb (101700074): vascular endothelial growth factor B [K16858]
  Pgf (101725085): placental growth factor [K16859]
  Pdgfb (101698830): platelet derived growth factor subunit B [K17386]
  Dock4 (101721066): dedicator of cytokinesis 4 [K17697]
  Fyb1 (101718443): FYN binding protein [K17698]
  Skap1 (101708721): src kinase associated phosphoprotein 1 [K17699]
  Rap1gap (101726267): RAP1 GTPase activating protein 1 [K17700]
  Sipa1l1 (101723757): signal-induced proliferation-associated 1 like protein 1 [K17701]
  Sipa1l2 (101707496): signal-induced proliferation-associated 1 like protein 2 [K17702]
  Sipa1l3 (101700605): signal-induced proliferation-associated 1 like protein 3 [K17703]
  Pdss1 (101700844): amyloid beta A4 precursor protein-binding family B member 1-interacting protein [K17704]
  Krit1 (101725749): KRIT1, ankyrin repeat containing [K17705]
  Rgs14 (101722596): regulator of G-protein signaling 14 [K17706]
  Fgf1 (101717777): fibroblast growth factor 1 [K18496]
  Fgf2 (101720583): fibroblast growth factor 2 [K18497]
  Prkcz (101699303): protein kinase C zeta [K18952; EC 2.7.11.13]
  Prkcb (101722702): protein kinase C beta [K19662; EC 2.7.11.13]
  Prkcg (101698346): protein kinase C gamma [K19663; EC 2.7.11.13]
  Fgf23 (101713698): fibroblast growth factor 23 [K22428]
  Fgf21 (101717974): fibroblast growth factor 21 [K22429]
  Fgf19 (101710827): fibroblast growth factor 19 [K22603]
  Evl (101706785): Ena/VASP-like protein [K23487]
